Tetrahydrofolate biosynthesis in Aureobasidium namibiae CBS 147.97

Class: Cofactor biosynthesis. Proteins placed by automatic annotation (unreviewed entries).

Sub-pathway: 4-aminobenzoate from chorismate
Step 1 of 2: aminodeoxychorismate synthase (EC 2.6.1.85). Genes: M436DRAFT_37997 (A0A074WUU6)
  chorismate + L-glutamine = 4-amino-4-deoxychorismate + L-glutamate [RHEA:11672]

Sub-pathway: 7,8-dihydrofolate from 2-amino-4-hydroxy-6-hydroxymethyl-7,8-dihydropteridine diphosphate and 4-aminobenzoate
Step 1 of 2: dihydropteroate synthase (EC 2.5.1.15); 2-amino-4-hydroxy-6-hydroxymethyldihydropteridine diphosphokinase (EC 2.7.6.3); dihydroneopterin aldolase (EC 4.1.2.25). Genes: M436DRAFT_40808 (A0A074WR21)
  (7,8-dihydropterin-6-yl)methyl diphosphate + 4-aminobenzoate = 7,8-dihydropteroate + diphosphate [RHEA:19949]
  6-hydroxymethyl-7,8-dihydropterin + ATP = (7,8-dihydropterin-6-yl)methyl diphosphate + AMP + H(+) [RHEA:11412]
  7,8-dihydroneopterin = 6-hydroxymethyl-7,8-dihydropterin + glycolaldehyde [RHEA:10540]

Not placed at a step:
Other members. Genes: M436DRAFT_52333 (A0A074WDH1)
